L-methionine biosynthesis via salvage pathway in Allosphingosinicella humi

Class: Amino-acid biosynthesis. Proteins placed by automatic annotation (unreviewed entries).

Sub-pathway: S-methyl-5-thio-alpha-D-ribose 1-phosphate from S-methyl-5'-thioadenosine (phosphorylase route)
Step 1 of 1: S-methyl-5'-thioadenosine phosphorylase (EC 2.4.2.28). Genes: mtnP (DF286_03525, A0A2U2J176)
  S-methyl-5'-thioadenosine + phosphate = 5-(methylsulfanyl)-alpha-D-ribose 1-phosphate + adenine [RHEA:11852]
